Glycerophospholipid metabolism - Salmo trutta (river trout)
KEGG pathway stru00564
Organism: Salmo trutta (river trout) (Eukaryotes > Animals > Fishes > other Teleostei)
Projected from a reference pathway through KEGG orthologs, so not all of it need apply to this organism.
Class: Metabolism > Lipid metabolism

[Phosphatidylcholine (PC) biosynthesis, choline => PC (module M00090, complete in this genome)]
1. Choline => Choline phosphate. ATP + Choline <=> ADP + Choline phosphate (R01021, EC 2.7.1.32). Catalysed by choline/ethanolamine kinase: 115151973, 115196784.
2. Choline phosphate => CDP-choline. CTP + Choline phosphate <=> Diphosphate + CDP-choline (R01890, EC 2.7.7.15). Catalysed by choline-phosphate cytidylyltransferase: 115156767, 115205839.
3. CDP-choline => Phosphatidylcholine. CDP-choline + 1,2-Diacyl-sn-glycerol <=> CMP + Phosphatidylcholine (R01321, EC 2.7.8.2). Catalysed by choline/ethanolamine phosphotransferase: 115166062, 115168957.

[Phosphatidylcholine (PC) biosynthesis, PE => PC (module M00091, complete in this genome)]
1. Phosphatidylethanolamine => Phosphatidyl-N-methylethanolamine. S-Adenosyl-L-methionine + Phosphatidylethanolamine <=> S-Adenosyl-L-homocysteine + Phosphatidyl-N-methylethanolamine (R02056, EC 2.1.1.17). Catalysed by phosphatidylethanolamine/phosphatidyl-N-methylethanolamine N-methyltransferase: pemt (115157967).
2. Phosphatidyl-N-methylethanolamine => Phosphatidyl-N-dimethylethanolamine. S-Adenosyl-L-methionine + Phosphatidyl-N-methylethanolamine <=> S-Adenosyl-L-homocysteine + Phosphatidyl-N-dimethylethanolamine (R03424, EC 2.1.1.71). Catalysed by phosphatidylethanolamine/phosphatidyl-N-methylethanolamine N-methyltransferase: pemt.
3. Phosphatidyl-N-dimethylethanolamine => Phosphatidylcholine. S-Adenosyl-L-methionine + Phosphatidyl-N-dimethylethanolamine <=> S-Adenosyl-L-homocysteine + Phosphatidylcholine (R01320, EC 2.1.1.71). Catalysed by phosphatidylethanolamine/phosphatidyl-N-methylethanolamine N-methyltransferase: pemt.

[Phosphatidylethanolamine (PE) biosynthesis, ethanolamine => PE (module M00092, complete in this genome)]
1. Ethanolamine => Ethanolamine phosphate. ATP + Ethanolamine <=> ADP + Ethanolamine phosphate (R01468, EC 2.7.1.82). Catalysed by ethanolamine kinase: zgc:113516 (115197068); choline/ethanolamine kinase: 115151973, 115196784.
2. Ethanolamine phosphate => CDP-ethanolamine. CTP + Ethanolamine phosphate <=> Diphosphate + CDP-ethanolamine (R02038, EC 2.7.7.14). Catalysed by ethanolamine-phosphate cytidylyltransferase: 115147565, 115171807, 115181682.
3. CDP-ethanolamine => Phosphatidylethanolamine. CDP-ethanolamine + 1,2-Diacyl-sn-glycerol <=> CMP + Phosphatidylethanolamine (R02057, EC 2.7.8.1). Catalysed by ethanolaminephosphotransferase: selenoi (115180835); choline/ethanolamine phosphotransferase: 115166062, 115168957.

[Phosphatidylethanolamine (PE) biosynthesis, PA => PS => PE (module M00093, partly present)]
1. Phosphatidate => CDP-diacylglycerol. CTP + Phosphatidate <=> Diphosphate + CDP-diacylglycerol (R01799, EC 2.7.7.41). Catalysed by phosphatidate cytidylyltransferase: cds2 (115164291), 115165041, 115200359, 115200629.
2. CDP-diacylglycerol => Phosphatidylserine. Reaction R01800. No gene is listed for this step.
3. Phosphatidylserine => Phosphatidylethanolamine. Phosphatidylserine <=> Phosphatidylethanolamine + CO2 (R02055, EC 4.1.1.65). Catalysed by phosphatidylserine decarboxylase: 115159710.

[Further reactions]
- Acetylcholine => Choline. Acetylcholine + H2O <=> Choline + Acetate (R01026, EC 3.1.1.7). Catalysed by acetylcholinesterase: 115194622, ache (115198571).
- Choline phosphate => Choline. Choline phosphate + H2O <=> Choline + Orthophosphate (R06871, EC 3.1.3.75). Catalysed by phosphoethanolamine/phosphocholine phosphatase: 115160667, 115197547.
- Phosphatidylcholine => Phosphatidate. Phosphatidylcholine + H2O <=> Phosphatidate + Choline (R01310, EC 3.1.4.4). Catalysed by phospholipase D1/2: 115148967, 115151868, 115154424, 115179121, 115196210; phospholipase D3/4: 115162388.
- Phosphatidate => 1,2-Diacyl-sn-glycerol. Phosphatidate + H2O <=> 1,2-Diacyl-sn-glycerol + Orthophosphate (R02239, EC 3.1.3.4). Catalysed by phospholipid phosphatase: 115149379, 115157237, 115158277, 115158482, 115159170, 115164210, 115169542, 115171575, 115179862, 115182445, plpp3 (115192415), plpp2b (115192600), 115196178, 115200435, 115204313; phosphatidate phosphatase LPIN: 115150176, 115154573, 115162510, 115172803, 115195788, 115208294; diacylglycerol diphosphate phosphatase / phosphatidate phosphatase: 115150389, 115162897, 115164369, 115193479.
- 1,2-Diacyl-sn-glycerol => Phosphatidate. ATP + 1,2-Diacyl-sn-glycerol <=> ADP + Phosphatidate (R02240, EC 2.7.1.107). Catalysed by diacylglycerol kinase (ATP): 115155592, dgkh (115155933), dgkg (115160926), 115161316, 115162855, 115165666, 115167527, 115168008, 115173298, 115177005, dgkb (115177802), 115178140, 115180333, dgkzb (115197140), si:dkey-172j4.3 (115198600), 115198735, 115202875, 115205317, 115205810, 115207996, 115208614.
- Phosphatidylcholine => 1-Acyl-sn-glycero-3-phosphocholine. Phosphatidylcholine + H2O <=> 1-Acyl-sn-glycero-3-phosphocholine + Fatty acid (R01315, EC 3.1.1.4). Catalysed by secretory phospholipase A2: pla2g12b (115155857), 115163411, 115164493, 115164645, 115171168, 115177963, 115178644, 115178659, 115191733, 115198616, 115199994, 115199995, 115202290, 115204156, 115206327, 115208664; phospholipase B1, membrane-associated: 115162797, si:dkey-177p2.18 (115174395), 115174567, 115183108; cytosolic phospholipase A2: pla2g4ab (115158767), 115169910, 115192191, pla2g4f.1 (115193835), 115194414, 115194416, 115194417, 115194418; calcium-independent phospholipase A2: 115147472, 115177739.
- 1-Acyl-sn-glycero-3-phosphocholine => Phosphatidylcholine. Acyl-CoA + 1-Acyl-sn-glycero-3-phosphocholine <=> CoA + Phosphatidylcholine (R01318, EC 2.3.1.23). Catalysed by lysophosphatidylcholine acyltransferase / lyso-PAF acetyltransferase: 115167016, lpcat1 (115173821); lysophospholipid acyltransferase: lpcat4 (115194578), 115198535; lysophospholipid acyltransferase 5: lpcat3 (115176530), 115177274.
- Phosphatidylcholine => 1-Acyl-sn-glycero-3-phosphocholine. Phosphatidylcholine + Sterol <=> 1-Acyl-sn-glycero-3-phosphocholine + Steryl ester (R02114, EC 2.3.1.43). Catalysed by lecithin-cholesterol acyltransferase: 115160988.
- 1-Acyl-sn-glycero-3-phosphocholine => sn-Glycero-3-phosphocholine. 1-Acyl-sn-glycero-3-phosphocholine + H2O <=> sn-Glycero-3-phosphocholine + Fatty acid (R02746, EC 3.1.1.5). Catalysed by lysophospholipase I: 115154612; lysophospholipase III: 115151852, pla2g15 (115196915); phospholipase B1, membrane-associated: 115162797, si:dkey-177p2.18, 115174567, 115183108; lysophospholipid hydrolase: 115200401.
- sn-Glycero-3-phosphocholine => sn-Glycerol 3-phosphate + Choline. sn-Glycero-3-phosphocholine + H2O <=> Choline + sn-Glycerol 3-phosphate (R01030, EC 3.1.4.2). Catalysed by glycerophosphocholine phosphodiesterase GPCPD1: gpcpd1 (115173737), 115174476; glycerophosphocholine phosphodiesterase: 115206496.
- sn-Glycerol 3-phosphate <=> Glycerone phosphate. sn-Glycerol 3-phosphate + NAD+ <=> Glycerone phosphate + NADH + H+ (R00842, EC 1.1.1.8). Catalysed by glycerol-3-phosphate dehydrogenase (NAD+): 115166189, 115179390, 115196062, 115207299.
- Glycerone phosphate => Acylglycerone phosphate. Acyl-CoA + Glycerone phosphate <=> CoA + Acylglycerone phosphate (R01013, EC 2.3.1.42). Catalysed by glyceronephosphate O-acyltransferase: gnpat (115174808), gnpat2 (115208265).
- 1-Acyl-sn-glycerol 3-phosphate => Phosphatidate. Phosphatidate + CoA <=> 1-Acyl-sn-glycerol 3-phosphate + Acyl-CoA (R02241, EC 2.3.1.51). Catalysed by lysophosphatidate acyltransferase: agpat2 (115159846), 115203839; lysocardiolipin and lysophospholipid acyltransferase: 115161794, lclat1 (115172447); lysophospholipid acyltransferase 1/2: mboat2a (115162534), 115172829, 115174982, 115181709, 115181719, mboat2b (115195091); lysophosphatidic acid acyltransferase / lysophosphatidylinositol acyltransferase: 115152799, 115155516, 115160822, 115179874, 115195946, agpat4 (115201559); lysophosphatidiate acyltransferase: 115153443, agpat5 (115201618).
- sn-Glycerol 3-phosphate => 1-Acyl-sn-glycerol 3-phosphate. sn-Glycerol 3-phosphate + Acyl-CoA <=> 1-Acyl-sn-glycerol 3-phosphate + CoA (R00851, EC 2.3.1.15). Catalysed by glycerol-3-phosphate O-acyltransferase 1/2: gpam (115161195), gpat2 (115200318); glycerol-3-phosphate O-acyltransferase 3/4: 115149166, 115149248, 115159333, 115164222, 115164517, 115200129, agpat9l (115200419).
- CDP-glycerol => sn-Glycerol 3-phosphate. CDP-glycerol + H2O <=> CMP + sn-Glycerol 3-phosphate (R00855, EC 3.6.1.16). Catalysed by manganese-dependent ADP-ribose/CDP-alcohol diphosphatase: adprm (115201274).
- 2-Acyl-sn-glycero-3-phosphocholine => sn-Glycero-3-phosphocholine. 2-Acyl-sn-glycero-3-phosphocholine + H2O <=> sn-Glycero-3-phosphocholine + Fatty acid (R02747, EC 3.1.1.5). Catalysed by lysophospholipase II: lypla2 (115173458), 115175955; phospholipase B1, membrane-associated: 115162797, si:dkey-177p2.18, 115174567, 115183108; lysophospholipid hydrolase: 115200401.
- Phosphatidylethanolamine => Phosphatidate. Phosphatidylethanolamine + H2O <=> Ethanolamine + Phosphatidate (R02051, EC 3.1.4.4). Catalysed by phospholipase D1/2: 115148967, 115151868, 115154424, 115179121, 115196210; phospholipase D3/4: 115162388.
- Phosphatidylethanolamine => Ethanolamine phosphate + 1,2-Diacyl-sn-glycerol. Phosphatidylethanolamine + H2O <=> 1,2-Diacyl-sn-glycerol + Ethanolamine phosphate (R02052, EC 3.1.4.62). Catalysed by ceramide phosphoethanolamine synthase / phosphatidylethanolamine phospholipase C: 115148407.
- Ethanolamine phosphate => Acetaldehyde. Ethanolamine phosphate + H2O <=> Acetaldehyde + Ammonia + Orthophosphate (R00748, EC 4.2.3.2). Catalysed by ethanolamine-phosphate phospho-lyase: etnppl (115194091).
- Ethanolamine phosphate => Ethanolamine. Ethanolamine phosphate + H2O <=> Ethanolamine + Orthophosphate (R06870, EC 3.1.3.75). Catalysed by phosphoethanolamine/phosphocholine phosphatase: 115160667, 115197547.
- Phosphatidylethanolamine => 1-Acyl-sn-glycero-3-phosphoethanolamine. Phosphatidylethanolamine + H2O <=> 1-Acyl-sn-glycero-3-phosphoethanolamine + Fatty acid (R02053, EC 3.1.1.4). Catalysed by secretory phospholipase A2: pla2g12b, 115163411, 115164493, 115164645, 115171168, 115177963, 115178644, 115178659, 115191733, 115198616, 115199994, 115199995, 115202290, 115204156, 115206327, 115208664; phospholipase B1, membrane-associated: 115162797, si:dkey-177p2.18, 115174567, 115183108; cytosolic phospholipase A2: pla2g4ab, 115169910, 115192191, pla2g4f.1, 115194414, 115194416, 115194417, 115194418; calcium-independent phospholipase A2: 115147472, 115177739.
- 1-Acyl-sn-glycero-3-phosphoethanolamine => sn-Glycero-3-phosphoethanolamine. 1-Acyl-sn-glycero-3-phosphoethanolamine + H2O <=> Fatty acid + sn-Glycero-3-phosphoethanolamine (R03416, EC 3.1.1.5). Catalysed by lysophospholipase I: 115154612; phospholipase B1, membrane-associated: 115162797, si:dkey-177p2.18, 115174567, 115183108; lysophospholipid hydrolase: 115200401.
- sn-Glycero-3-phosphoethanolamine => Ethanolamine + sn-Glycerol 3-phosphate. sn-Glycero-3-phosphoethanolamine + H2O <=> Ethanolamine + sn-Glycerol 3-phosphate (R01470, EC 3.1.4.2). Catalysed by glycerophosphocholine phosphodiesterase GPCPD1: gpcpd1, 115174476; glycerophosphocholine phosphodiesterase: 115206496.
- 1-Acyl-sn-glycero-3-phosphoethanolamine => Phosphatidylethanolamine. Phosphatidylethanolamine + CoA <=> 1-Acyl-sn-glycero-3-phosphoethanolamine + Acyl-CoA (R04480, EC 2.3.1.23). Catalysed by lysophospholipid acyltransferase: lpcat4, 115198535; lysophospholipid acyltransferase 5: lpcat3, 115177274; lysophospholipid acyltransferase 1/2: mboat2a, 115172829, 115174982, 115181709, 115181719, mboat2b.
- 2-Acyl-sn-glycero-3-phosphoethanolamine => sn-Glycero-3-phosphoethanolamine. 2-Acyl-sn-glycero-3-phosphoethanolamine + H2O <=> Fatty acid + sn-Glycero-3-phosphoethanolamine (R03417, EC 3.1.1.5). Catalysed by lysophospholipase II: lypla2, 115175955; phospholipase B1, membrane-associated: 115162797, si:dkey-177p2.18, 115174567, 115183108; lysophospholipid hydrolase: 115200401.
- Phosphatidylethanolamine => Phosphatidylserine. Phosphatidylethanolamine + L-Serine <=> Phosphatidylserine + Ethanolamine (R07376, EC 2.7.8.29). Catalysed by phosphatidylserine synthase 2: ptdss2 (115197204).
- CDP-diacylglycerol => Phosphatidylglycerophosphate. CDP-diacylglycerol + sn-Glycerol 3-phosphate <=> CMP + Phosphatidylglycerophosphate (R01801, EC 2.7.8.5). Catalysed by CDP-diacylglycerol---glycerol-3-phosphate 3-phosphatidyltransferase: 115153471.
- CDP-diacylglycerol + Phosphatidylglycerol => Cardiolipin. Phosphatidylglycerol + CDP-diacylglycerol <=> Cardiolipin + CMP (R02030, EC 2.7.8.41). Catalysed by cardiolipin synthase (CMP-forming): crls1 (115172489).
- Monolysocardiolipin => Cardiolipin. Acyl-CoA + Monolysocardiolipin <=> CoA + Cardiolipin (R09037, EC 2.3.1.-). Catalysed by monolysocardiolipin acyltransferase: tafazzin (115165236); lysocardiolipin and lysophospholipid acyltransferase: 115161794, lclat1.
- CDP-diacylglycerol => 1-Phosphatidyl-D-myo-inositol. CDP-diacylglycerol + myo-Inositol <=> CMP + 1-Phosphatidyl-D-myo-inositol (R01802, EC 2.7.8.11). Catalysed by CDP-diacylglycerol--inositol 3-phosphatidyltransferase: cdipt (115170826).
- 1-Acylglycerophosphoinositol => 1-Phosphatidyl-D-myo-inositol. Acyl-CoA + 1-Acylglycerophosphoinositol <=> CoA + 1-Phosphatidyl-D-myo-inositol (R09034, EC 2.3.1.-). Catalysed by lysocardiolipin and lysophospholipid acyltransferase: 115161794, lclat1; lysophospholipid acyltransferase 7: mboat7 (115176351); lysophosphatidic acid acyltransferase / lysophosphatidylinositol acyltransferase: 115152799, 115155516, 115160822, 115179874, 115195946, agpat4.
- 1-Acyl-sn-glycero-3-phosphoserine => Phosphatidylserine. Acyl-CoA + 1-Acyl-sn-glycero-3-phosphoserine <=> CoA + Phosphatidylserine (R09035, EC 2.3.1.-). Catalysed by lysophospholipid acyltransferase: lpcat4, 115198535; lysophospholipid acyltransferase 5: lpcat3, 115177274; lysophospholipid acyltransferase 1/2: mboat2a, 115172829, 115174982, 115181709, 115181719, mboat2b.
- 1-Acyl-sn-glycero-3-phosphoglycerol => Phosphatidylglycerol. Acyl-CoA + 1-Acyl-sn-glycero-3-phosphoglycerol <=> CoA + Phosphatidylglycerol (R09036, EC 2.3.1.-). Catalysed by lysophosphatidylcholine acyltransferase / lyso-PAF acetyltransferase: 115167016, lpcat1; lysophospholipid acyltransferase: lpcat4, 115198535; lysocardiolipin and lysophospholipid acyltransferase: 115161794, lclat1; lysophosphatidylglycerol acyltransferase 1: lpgat1 (115175015), 115195842.

[Modules complete in this genome]
- Phosphatidylcholine (PC) biosynthesis, choline => PC (M00090)
- Phosphatidylcholine (PC) biosynthesis, PE => PC (M00091)
- Phosphatidylethanolamine (PE) biosynthesis, ethanolamine => PE (M00092)
